Reactions with no subsystem in Lachancea thermotolerans (part 17 of 18)
Subsystem of ecModel_batch_curated (Yeast-Species-GEMs, ec_Lachancea_thermotolerans_GEM), a genome-scale metabolic model of Lachancea thermotolerans. It holds 3355 reactions and 615 genes.

3000. phosphatidylethanolamine (1-16:0, 2-16:1) transport, mitochondrial membrane-ER membrane (r_3773)
   phosphatidylethanolamine (1-16:0, 2-16:1) [mitochondrial membrane] => phosphatidylethanolamine (1-16:0, 2-16:1) [endoplasmic reticulum membrane]

3001. phosphatidylethanolamine (1-16:0, 2-16:1) transport, Golgi membrane-ER membrane (reversible) (r_3821_REV)
   phosphatidylethanolamine (1-16:0, 2-16:1) [endoplasmic reticulum membrane] => phosphatidylethanolamine (1-16:0, 2-16:1) [Golgi membrane]
   Genes: DRS2 [YAL026C]

3002. phosphatidylethanolamine (1-16:0, 2-16:1) transport, Golgi membrane-ER membrane (r_3821)
   phosphatidylethanolamine (1-16:0, 2-16:1) [Golgi membrane] => phosphatidylethanolamine (1-16:0, 2-16:1) [endoplasmic reticulum membrane]
   Genes: DRS2 [YAL026C]

3003. phosphatidylethanolamine (1-16:0, 2-16:1) transport, vacuolar membrane-ER membrane (reversible) (r_3853_REV)
   phosphatidylethanolamine (1-16:0, 2-16:1) [endoplasmic reticulum membrane] => phosphatidylethanolamine (1-16:0, 2-16:1) [vacuolar membrane]

3004. phosphatidylethanolamine (1-16:0, 2-16:1) transport, vacuolar membrane-ER membrane (r_3853)
   phosphatidylethanolamine (1-16:0, 2-16:1) [vacuolar membrane] => phosphatidylethanolamine (1-16:0, 2-16:1) [endoplasmic reticulum membrane]

3005. phosphatidylethanolamine (1-16:1, 2-16:1) transport, ER membrane-lipid particle (r_3740)
   phosphatidylethanolamine (1-16:1, 2-16:1) [endoplasmic reticulum membrane] => phosphatidylethanolamine (1-16:1, 2-16:1) [lipid particle]

3006. phosphatidylethanolamine (1-16:1, 2-16:1) transport, ER membrane-lipid particle (reversible) (r_3740_REV)
   phosphatidylethanolamine (1-16:1, 2-16:1) [lipid particle] => phosphatidylethanolamine (1-16:1, 2-16:1) [endoplasmic reticulum membrane]

3007. phosphatidylethanolamine (1-16:1, 2-16:1) transport, ER membrane-cell envelope (r_3886)
   phosphatidylethanolamine (1-16:1, 2-16:1) [endoplasmic reticulum membrane] => phosphatidylethanolamine (1-16:1, 2-16:1) [cell envelope]
   Genes: DRS2 [YAL026C]

3008. phosphatidylethanolamine (1-16:1, 2-16:1) transport, ER membrane-cell envelope (reversible) (r_3886_REV)
   phosphatidylethanolamine (1-16:1, 2-16:1) [cell envelope] => phosphatidylethanolamine (1-16:1, 2-16:1) [endoplasmic reticulum membrane]
   Genes: DRS2 [YAL026C]

3009. phosphatidylethanolamine (1-16:1, 2-16:1) transport, mitochondrial membrane-ER membrane (reversible) (r_3774_REV)
   phosphatidylethanolamine (1-16:1, 2-16:1) [endoplasmic reticulum membrane] => phosphatidylethanolamine (1-16:1, 2-16:1) [mitochondrial membrane]

3010. phosphatidylethanolamine (1-16:1, 2-16:1) transport, mitochondrial membrane-ER membrane (r_3774)
   phosphatidylethanolamine (1-16:1, 2-16:1) [mitochondrial membrane] => phosphatidylethanolamine (1-16:1, 2-16:1) [endoplasmic reticulum membrane]

3011. phosphatidylethanolamine (1-16:1, 2-16:1) transport, Golgi membrane-ER membrane (reversible) (r_3822_REV)
   phosphatidylethanolamine (1-16:1, 2-16:1) [endoplasmic reticulum membrane] => phosphatidylethanolamine (1-16:1, 2-16:1) [Golgi membrane]
   Genes: DRS2 [YAL026C]

3012. phosphatidylethanolamine (1-16:1, 2-16:1) transport, Golgi membrane-ER membrane (r_3822)
   phosphatidylethanolamine (1-16:1, 2-16:1) [Golgi membrane] => phosphatidylethanolamine (1-16:1, 2-16:1) [endoplasmic reticulum membrane]
   Genes: DRS2 [YAL026C]

3013. phosphatidylethanolamine (1-16:1, 2-16:1) transport, vacuolar membrane-ER membrane (reversible) (r_3854_REV)
   phosphatidylethanolamine (1-16:1, 2-16:1) [endoplasmic reticulum membrane] => phosphatidylethanolamine (1-16:1, 2-16:1) [vacuolar membrane]

3014. phosphatidylethanolamine (1-16:1, 2-16:1) transport, vacuolar membrane-ER membrane (r_3854)
   phosphatidylethanolamine (1-16:1, 2-16:1) [vacuolar membrane] => phosphatidylethanolamine (1-16:1, 2-16:1) [endoplasmic reticulum membrane]

3015. phosphatidylethanolamine (1-18:0, 2-16:1) transport, ER membrane-lipid particle (r_3741)
   phosphatidylethanolamine (1-18:0, 2-16:1) [endoplasmic reticulum membrane] => phosphatidylethanolamine (1-18:0, 2-16:1) [lipid particle]

3016. phosphatidylethanolamine (1-18:0, 2-16:1) transport, ER membrane-lipid particle (reversible) (r_3741_REV)
   phosphatidylethanolamine (1-18:0, 2-16:1) [lipid particle] => phosphatidylethanolamine (1-18:0, 2-16:1) [endoplasmic reticulum membrane]

3017. phosphatidylethanolamine (1-18:0, 2-16:1) transport, ER membrane-cell envelope (r_3887)
   phosphatidylethanolamine (1-18:0, 2-16:1) [endoplasmic reticulum membrane] => phosphatidylethanolamine (1-18:0, 2-16:1) [cell envelope]
   Genes: DRS2 [YAL026C]

3018. phosphatidylethanolamine (1-18:0, 2-16:1) transport, ER membrane-cell envelope (reversible) (r_3887_REV)
   phosphatidylethanolamine (1-18:0, 2-16:1) [cell envelope] => phosphatidylethanolamine (1-18:0, 2-16:1) [endoplasmic reticulum membrane]
   Genes: DRS2 [YAL026C]

3019. phosphatidylethanolamine (1-18:0, 2-16:1) transport, mitochondrial membrane-ER membrane (reversible) (r_3775_REV)
   phosphatidylethanolamine (1-18:0, 2-16:1) [endoplasmic reticulum membrane] => phosphatidylethanolamine (1-18:0, 2-16:1) [mitochondrial membrane]

3020. phosphatidylethanolamine (1-18:0, 2-16:1) transport, mitochondrial membrane-ER membrane (r_3775)
   phosphatidylethanolamine (1-18:0, 2-16:1) [mitochondrial membrane] => phosphatidylethanolamine (1-18:0, 2-16:1) [endoplasmic reticulum membrane]

3021. phosphatidylethanolamine (1-18:0, 2-16:1) transport, Golgi membrane-ER membrane (reversible) (r_3823_REV)
   phosphatidylethanolamine (1-18:0, 2-16:1) [endoplasmic reticulum membrane] => phosphatidylethanolamine (1-18:0, 2-16:1) [Golgi membrane]
   Genes: DRS2 [YAL026C]

3022. phosphatidylethanolamine (1-18:0, 2-16:1) transport, Golgi membrane-ER membrane (r_3823)
   phosphatidylethanolamine (1-18:0, 2-16:1) [Golgi membrane] => phosphatidylethanolamine (1-18:0, 2-16:1) [endoplasmic reticulum membrane]
   Genes: DRS2 [YAL026C]

3023. phosphatidylethanolamine (1-18:0, 2-16:1) transport, vacuolar membrane-ER membrane (reversible) (r_3855_REV)
   phosphatidylethanolamine (1-18:0, 2-16:1) [endoplasmic reticulum membrane] => phosphatidylethanolamine (1-18:0, 2-16:1) [vacuolar membrane]

3024. phosphatidylethanolamine (1-18:0, 2-16:1) transport, vacuolar membrane-ER membrane (r_3855)
   phosphatidylethanolamine (1-18:0, 2-16:1) [vacuolar membrane] => phosphatidylethanolamine (1-18:0, 2-16:1) [endoplasmic reticulum membrane]

3025. phosphatidylethanolamine (1-18:1, 2-16:1) transport, ER membrane-lipid particle (r_3742)
   phosphatidylethanolamine (1-18:1, 2-16:1) [endoplasmic reticulum membrane] => phosphatidylethanolamine (1-18:1, 2-16:1) [lipid particle]

3026. phosphatidylethanolamine (1-18:1, 2-16:1) transport, ER membrane-lipid particle (reversible) (r_3742_REV)
   phosphatidylethanolamine (1-18:1, 2-16:1) [lipid particle] => phosphatidylethanolamine (1-18:1, 2-16:1) [endoplasmic reticulum membrane]

3027. phosphatidylethanolamine (1-18:1, 2-16:1) transport, ER membrane-cell envelope (r_3888)
   phosphatidylethanolamine (1-18:1, 2-16:1) [endoplasmic reticulum membrane] => phosphatidylethanolamine (1-18:1, 2-16:1) [cell envelope]
   Genes: DRS2 [YAL026C]

3028. phosphatidylethanolamine (1-18:1, 2-16:1) transport, ER membrane-cell envelope (reversible) (r_3888_REV)
   phosphatidylethanolamine (1-18:1, 2-16:1) [cell envelope] => phosphatidylethanolamine (1-18:1, 2-16:1) [endoplasmic reticulum membrane]
   Genes: DRS2 [YAL026C]

3029. phosphatidylethanolamine (1-18:1, 2-16:1) transport, mitochondrial membrane-ER membrane (reversible) (r_3776_REV)
   phosphatidylethanolamine (1-18:1, 2-16:1) [endoplasmic reticulum membrane] => phosphatidylethanolamine (1-18:1, 2-16:1) [mitochondrial membrane]

3030. phosphatidylethanolamine (1-18:1, 2-16:1) transport, mitochondrial membrane-ER membrane (r_3776)
   phosphatidylethanolamine (1-18:1, 2-16:1) [mitochondrial membrane] => phosphatidylethanolamine (1-18:1, 2-16:1) [endoplasmic reticulum membrane]

3031. phosphatidylethanolamine (1-18:1, 2-16:1) transport, Golgi membrane-ER membrane (reversible) (r_3824_REV)
   phosphatidylethanolamine (1-18:1, 2-16:1) [endoplasmic reticulum membrane] => phosphatidylethanolamine (1-18:1, 2-16:1) [Golgi membrane]
   Genes: DRS2 [YAL026C]

3032. phosphatidylethanolamine (1-18:1, 2-16:1) transport, Golgi membrane-ER membrane (r_3824)
   phosphatidylethanolamine (1-18:1, 2-16:1) [Golgi membrane] => phosphatidylethanolamine (1-18:1, 2-16:1) [endoplasmic reticulum membrane]
   Genes: DRS2 [YAL026C]

3033. phosphatidylethanolamine (1-18:1, 2-16:1) transport, vacuolar membrane-ER membrane (reversible) (r_3856_REV)
   phosphatidylethanolamine (1-18:1, 2-16:1) [endoplasmic reticulum membrane] => phosphatidylethanolamine (1-18:1, 2-16:1) [vacuolar membrane]

3034. phosphatidylethanolamine (1-18:1, 2-16:1) transport, vacuolar membrane-ER membrane (r_3856)
   phosphatidylethanolamine (1-18:1, 2-16:1) [vacuolar membrane] => phosphatidylethanolamine (1-18:1, 2-16:1) [endoplasmic reticulum membrane]

3035. phosphatidylethanolamine (1-16:0, 2-18:1) transport, ER membrane-lipid particle (r_3743)
   phosphatidylethanolamine (1-16:0, 2-18:1) [endoplasmic reticulum membrane] => phosphatidylethanolamine (1-16:0, 2-18:1) [lipid particle]

3036. phosphatidylethanolamine (1-16:0, 2-18:1) transport, ER membrane-lipid particle (reversible) (r_3743_REV)
   phosphatidylethanolamine (1-16:0, 2-18:1) [lipid particle] => phosphatidylethanolamine (1-16:0, 2-18:1) [endoplasmic reticulum membrane]

3037. phosphatidylethanolamine (1-16:0, 2-18:1) transport, ER membrane-cell envelope (r_3889)
   phosphatidylethanolamine (1-16:0, 2-18:1) [endoplasmic reticulum membrane] => phosphatidylethanolamine (1-16:0, 2-18:1) [cell envelope]
   Genes: DRS2 [YAL026C]

3038. phosphatidylethanolamine (1-16:0, 2-18:1) transport, ER membrane-cell envelope (reversible) (r_3889_REV)
   phosphatidylethanolamine (1-16:0, 2-18:1) [cell envelope] => phosphatidylethanolamine (1-16:0, 2-18:1) [endoplasmic reticulum membrane]
   Genes: DRS2 [YAL026C]

3039. phosphatidylethanolamine (1-16:0, 2-18:1) transport, mitochondrial membrane-ER membrane (reversible) (r_3777_REV)
   phosphatidylethanolamine (1-16:0, 2-18:1) [endoplasmic reticulum membrane] => phosphatidylethanolamine (1-16:0, 2-18:1) [mitochondrial membrane]

3040. phosphatidylethanolamine (1-16:0, 2-18:1) transport, mitochondrial membrane-ER membrane (r_3777)
   phosphatidylethanolamine (1-16:0, 2-18:1) [mitochondrial membrane] => phosphatidylethanolamine (1-16:0, 2-18:1) [endoplasmic reticulum membrane]

3041. phosphatidylethanolamine (1-16:0, 2-18:1) transport, Golgi membrane-ER membrane (reversible) (r_3825_REV)
   phosphatidylethanolamine (1-16:0, 2-18:1) [endoplasmic reticulum membrane] => phosphatidylethanolamine (1-16:0, 2-18:1) [Golgi membrane]
   Genes: DRS2 [YAL026C]

3042. phosphatidylethanolamine (1-16:0, 2-18:1) transport, Golgi membrane-ER membrane (r_3825)
   phosphatidylethanolamine (1-16:0, 2-18:1) [Golgi membrane] => phosphatidylethanolamine (1-16:0, 2-18:1) [endoplasmic reticulum membrane]
   Genes: DRS2 [YAL026C]

3043. phosphatidylethanolamine (1-16:0, 2-18:1) transport, vacuolar membrane-ER membrane (reversible) (r_3857_REV)
   phosphatidylethanolamine (1-16:0, 2-18:1) [endoplasmic reticulum membrane] => phosphatidylethanolamine (1-16:0, 2-18:1) [vacuolar membrane]

3044. phosphatidylethanolamine (1-16:0, 2-18:1) transport, vacuolar membrane-ER membrane (r_3857)
   phosphatidylethanolamine (1-16:0, 2-18:1) [vacuolar membrane] => phosphatidylethanolamine (1-16:0, 2-18:1) [endoplasmic reticulum membrane]

3045. phosphatidylethanolamine (1-16:1, 2-18:1) transport, ER membrane-lipid particle (r_3744)
   phosphatidylethanolamine (1-16:1, 2-18:1) [endoplasmic reticulum membrane] => phosphatidylethanolamine (1-16:1, 2-18:1) [lipid particle]

3046. phosphatidylethanolamine (1-16:1, 2-18:1) transport, ER membrane-lipid particle (reversible) (r_3744_REV)
   phosphatidylethanolamine (1-16:1, 2-18:1) [lipid particle] => phosphatidylethanolamine (1-16:1, 2-18:1) [endoplasmic reticulum membrane]

3047. phosphatidylethanolamine (1-16:1, 2-18:1) transport, ER membrane-cell envelope (r_3890)
   phosphatidylethanolamine (1-16:1, 2-18:1) [endoplasmic reticulum membrane] => phosphatidylethanolamine (1-16:1, 2-18:1) [cell envelope]
   Genes: DRS2 [YAL026C]

3048. phosphatidylethanolamine (1-16:1, 2-18:1) transport, ER membrane-cell envelope (reversible) (r_3890_REV)
   phosphatidylethanolamine (1-16:1, 2-18:1) [cell envelope] => phosphatidylethanolamine (1-16:1, 2-18:1) [endoplasmic reticulum membrane]
   Genes: DRS2 [YAL026C]

3049. phosphatidylethanolamine (1-16:1, 2-18:1) transport, mitochondrial membrane-ER membrane (reversible) (r_3778_REV)
   phosphatidylethanolamine (1-16:1, 2-18:1) [endoplasmic reticulum membrane] => phosphatidylethanolamine (1-16:1, 2-18:1) [mitochondrial membrane]

3050. phosphatidylethanolamine (1-16:1, 2-18:1) transport, mitochondrial membrane-ER membrane (r_3778)
   phosphatidylethanolamine (1-16:1, 2-18:1) [mitochondrial membrane] => phosphatidylethanolamine (1-16:1, 2-18:1) [endoplasmic reticulum membrane]

3051. phosphatidylethanolamine (1-16:1, 2-18:1) transport, Golgi membrane-ER membrane (reversible) (r_3826_REV)
   phosphatidylethanolamine (1-16:1, 2-18:1) [endoplasmic reticulum membrane] => phosphatidylethanolamine (1-16:1, 2-18:1) [Golgi membrane]
   Genes: DRS2 [YAL026C]

3052. phosphatidylethanolamine (1-16:1, 2-18:1) transport, Golgi membrane-ER membrane (r_3826)
   phosphatidylethanolamine (1-16:1, 2-18:1) [Golgi membrane] => phosphatidylethanolamine (1-16:1, 2-18:1) [endoplasmic reticulum membrane]
   Genes: DRS2 [YAL026C]

3053. phosphatidylethanolamine (1-16:1, 2-18:1) transport, vacuolar membrane-ER membrane (reversible) (r_3858_REV)
   phosphatidylethanolamine (1-16:1, 2-18:1) [endoplasmic reticulum membrane] => phosphatidylethanolamine (1-16:1, 2-18:1) [vacuolar membrane]

3054. phosphatidylethanolamine (1-16:1, 2-18:1) transport, vacuolar membrane-ER membrane (r_3858)
   phosphatidylethanolamine (1-16:1, 2-18:1) [vacuolar membrane] => phosphatidylethanolamine (1-16:1, 2-18:1) [endoplasmic reticulum membrane]

3055. phosphatidylethanolamine (1-18:0, 2-18:1) transport, ER membrane-lipid particle (r_3745)
   phosphatidylethanolamine (1-18:0, 2-18:1) [endoplasmic reticulum membrane] => phosphatidylethanolamine (1-18:0, 2-18:1) [lipid particle]

3056. phosphatidylethanolamine (1-18:0, 2-18:1) transport, ER membrane-lipid particle (reversible) (r_3745_REV)
   phosphatidylethanolamine (1-18:0, 2-18:1) [lipid particle] => phosphatidylethanolamine (1-18:0, 2-18:1) [endoplasmic reticulum membrane]

3057. phosphatidylethanolamine (1-18:0, 2-18:1) transport, ER membrane-cell envelope (r_3891)
   phosphatidylethanolamine (1-18:0, 2-18:1) [endoplasmic reticulum membrane] => phosphatidylethanolamine (1-18:0, 2-18:1) [cell envelope]
   Genes: DRS2 [YAL026C]

3058. phosphatidylethanolamine (1-18:0, 2-18:1) transport, ER membrane-cell envelope (reversible) (r_3891_REV)
   phosphatidylethanolamine (1-18:0, 2-18:1) [cell envelope] => phosphatidylethanolamine (1-18:0, 2-18:1) [endoplasmic reticulum membrane]
   Genes: DRS2 [YAL026C]

3059. phosphatidylethanolamine (1-18:0, 2-18:1) transport, mitochondrial membrane-ER membrane (reversible) (r_3779_REV)
   phosphatidylethanolamine (1-18:0, 2-18:1) [endoplasmic reticulum membrane] => phosphatidylethanolamine (1-18:0, 2-18:1) [mitochondrial membrane]

3060. phosphatidylethanolamine (1-18:0, 2-18:1) transport, mitochondrial membrane-ER membrane (r_3779)
   phosphatidylethanolamine (1-18:0, 2-18:1) [mitochondrial membrane] => phosphatidylethanolamine (1-18:0, 2-18:1) [endoplasmic reticulum membrane]

3061. phosphatidylethanolamine (1-18:0, 2-18:1) transport, Golgi membrane-ER membrane (reversible) (r_3827_REV)
   phosphatidylethanolamine (1-18:0, 2-18:1) [endoplasmic reticulum membrane] => phosphatidylethanolamine (1-18:0, 2-18:1) [Golgi membrane]
   Genes: DRS2 [YAL026C]

3062. phosphatidylethanolamine (1-18:0, 2-18:1) transport, Golgi membrane-ER membrane (r_3827)
   phosphatidylethanolamine (1-18:0, 2-18:1) [Golgi membrane] => phosphatidylethanolamine (1-18:0, 2-18:1) [endoplasmic reticulum membrane]
   Genes: DRS2 [YAL026C]

3063. phosphatidylethanolamine (1-18:0, 2-18:1) transport, vacuolar membrane-ER membrane (reversible) (r_3859_REV)
   phosphatidylethanolamine (1-18:0, 2-18:1) [endoplasmic reticulum membrane] => phosphatidylethanolamine (1-18:0, 2-18:1) [vacuolar membrane]

3064. phosphatidylethanolamine (1-18:0, 2-18:1) transport, vacuolar membrane-ER membrane (r_3859)
   phosphatidylethanolamine (1-18:0, 2-18:1) [vacuolar membrane] => phosphatidylethanolamine (1-18:0, 2-18:1) [endoplasmic reticulum membrane]

3065. phosphatidylethanolamine (1-18:1, 2-18:1) transport, ER membrane-lipid particle (r_3746)
   phosphatidylethanolamine (1-18:1, 2-18:1) [endoplasmic reticulum membrane] => phosphatidylethanolamine (1-18:1, 2-18:1) [lipid particle]

3066. phosphatidylethanolamine (1-18:1, 2-18:1) transport, ER membrane-lipid particle (reversible) (r_3746_REV)
   phosphatidylethanolamine (1-18:1, 2-18:1) [lipid particle] => phosphatidylethanolamine (1-18:1, 2-18:1) [endoplasmic reticulum membrane]

3067. phosphatidylethanolamine (1-18:1, 2-18:1) transport, ER membrane-cell envelope (r_3892)
   phosphatidylethanolamine (1-18:1, 2-18:1) [endoplasmic reticulum membrane] => phosphatidylethanolamine (1-18:1, 2-18:1) [cell envelope]
   Genes: DRS2 [YAL026C]

3068. phosphatidylethanolamine (1-18:1, 2-18:1) transport, ER membrane-cell envelope (reversible) (r_3892_REV)
   phosphatidylethanolamine (1-18:1, 2-18:1) [cell envelope] => phosphatidylethanolamine (1-18:1, 2-18:1) [endoplasmic reticulum membrane]
   Genes: DRS2 [YAL026C]

3069. phosphatidylethanolamine (1-18:1, 2-18:1) transport, mitochondrial membrane-ER membrane (reversible) (r_3780_REV)
   phosphatidylethanolamine (1-18:1, 2-18:1) [endoplasmic reticulum membrane] => phosphatidylethanolamine (1-18:1, 2-18:1) [mitochondrial membrane]

3070. phosphatidylethanolamine (1-18:1, 2-18:1) transport, mitochondrial membrane-ER membrane (r_3780)
   phosphatidylethanolamine (1-18:1, 2-18:1) [mitochondrial membrane] => phosphatidylethanolamine (1-18:1, 2-18:1) [endoplasmic reticulum membrane]

3071. phosphatidylethanolamine (1-18:1, 2-18:1) transport, Golgi membrane-ER membrane (reversible) (r_3828_REV)
   phosphatidylethanolamine (1-18:1, 2-18:1) [endoplasmic reticulum membrane] => phosphatidylethanolamine (1-18:1, 2-18:1) [Golgi membrane]
   Genes: DRS2 [YAL026C]

3072. phosphatidylethanolamine (1-18:1, 2-18:1) transport, Golgi membrane-ER membrane (r_3828)
   phosphatidylethanolamine (1-18:1, 2-18:1) [Golgi membrane] => phosphatidylethanolamine (1-18:1, 2-18:1) [endoplasmic reticulum membrane]
   Genes: DRS2 [YAL026C]

3073. phosphatidylethanolamine (1-18:1, 2-18:1) transport, vacuolar membrane-ER membrane (reversible) (r_3860_REV)
   phosphatidylethanolamine (1-18:1, 2-18:1) [endoplasmic reticulum membrane] => phosphatidylethanolamine (1-18:1, 2-18:1) [vacuolar membrane]

3074. phosphatidylethanolamine (1-18:1, 2-18:1) transport, vacuolar membrane-ER membrane (r_3860)
   phosphatidylethanolamine (1-18:1, 2-18:1) [vacuolar membrane] => phosphatidylethanolamine (1-18:1, 2-18:1) [endoplasmic reticulum membrane]

3075. 1-acylglycerophosphocholine (16:0) transport, ER membrane-lipid particle (r_3747)
   1-acylglycerophosphocholine (16:0) [endoplasmic reticulum membrane] => 1-acylglycerophosphocholine (16:0) [lipid particle]

3076. 1-acylglycerophosphocholine (16:0) transport, ER membrane-lipid particle (reversible) (r_3747_REV)
   1-acylglycerophosphocholine (16:0) [lipid particle] => 1-acylglycerophosphocholine (16:0) [endoplasmic reticulum membrane]

3077. 1-acylglycerophosphocholine (16:1) transport, ER membrane-lipid particle (r_3748)
   1-acylglycerophosphocholine (16:1) [endoplasmic reticulum membrane] => 1-acylglycerophosphocholine (16:1) [lipid particle]

3078. 1-acylglycerophosphocholine (16:1) transport, ER membrane-lipid particle (reversible) (r_3748_REV)
   1-acylglycerophosphocholine (16:1) [lipid particle] => 1-acylglycerophosphocholine (16:1) [endoplasmic reticulum membrane]

3079. 1-acylglycerophosphocholine (18:0) transport, ER membrane-lipid particle (r_3749)
   1-acylglycerophosphocholine (18:0) [endoplasmic reticulum membrane] => 1-acylglycerophosphocholine (18:0) [lipid particle]

3080. 1-acylglycerophosphocholine (18:0) transport, ER membrane-lipid particle (reversible) (r_3749_REV)
   1-acylglycerophosphocholine (18:0) [lipid particle] => 1-acylglycerophosphocholine (18:0) [endoplasmic reticulum membrane]

3081. 1-acylglycerophosphocholine (18:1) transport, ER membrane-lipid particle (r_3750)
   1-acylglycerophosphocholine (18:1) [endoplasmic reticulum membrane] => 1-acylglycerophosphocholine (18:1) [lipid particle]

3082. 1-acylglycerophosphocholine (18:1) transport, ER membrane-lipid particle (reversible) (r_3750_REV)
   1-acylglycerophosphocholine (18:1) [lipid particle] => 1-acylglycerophosphocholine (18:1) [endoplasmic reticulum membrane]

3083. 1-acylglycerophosphoethanolamine (16:0) transport, ER membrane-lipid particle (r_3751)
   1-acylglycerophosphoethanolamine (16:0) [endoplasmic reticulum membrane] => 1-acylglycerophosphoethanolamine (16:0) [lipid particle]

3084. 1-acylglycerophosphoethanolamine (16:0) transport, ER membrane-lipid particle (reversible) (r_3751_REV)
   1-acylglycerophosphoethanolamine (16:0) [lipid particle] => 1-acylglycerophosphoethanolamine (16:0) [endoplasmic reticulum membrane]

3085. 1-acylglycerophosphoethanolamine (16:1) transport, ER membrane-lipid particle (r_3752)
   1-acylglycerophosphoethanolamine (16:1) [endoplasmic reticulum membrane] => 1-acylglycerophosphoethanolamine (16:1) [lipid particle]

3086. 1-acylglycerophosphoethanolamine (16:1) transport, ER membrane-lipid particle (reversible) (r_3752_REV)
   1-acylglycerophosphoethanolamine (16:1) [lipid particle] => 1-acylglycerophosphoethanolamine (16:1) [endoplasmic reticulum membrane]

3087. 1-acylglycerophosphoethanolamine (18:0) transport, ER membrane-lipid particle (r_3753)
   1-acylglycerophosphoethanolamine (18:0) [endoplasmic reticulum membrane] => 1-acylglycerophosphoethanolamine (18:0) [lipid particle]

3088. 1-acylglycerophosphoethanolamine (18:0) transport, ER membrane-lipid particle (reversible) (r_3753_REV)
   1-acylglycerophosphoethanolamine (18:0) [lipid particle] => 1-acylglycerophosphoethanolamine (18:0) [endoplasmic reticulum membrane]

3089. 1-acylglycerophosphoethanolamine (18:1) transport, ER membrane-lipid particle (r_3754)
   1-acylglycerophosphoethanolamine (18:1) [endoplasmic reticulum membrane] => 1-acylglycerophosphoethanolamine (18:1) [lipid particle]

3090. 1-acylglycerophosphoethanolamine (18:1) transport, ER membrane-lipid particle (reversible) (r_3754_REV)
   1-acylglycerophosphoethanolamine (18:1) [lipid particle] => 1-acylglycerophosphoethanolamine (18:1) [endoplasmic reticulum membrane]

3091. protein pseudoreaction (r_4047)
   0.527012 Ala-tRNA(Ala) + 0.184592 Arg-tRNA(Arg) + 0.11682 Asn-tRNA(Asn) + 0.341731 Asp-tRNA(Asp) + 0.00758126 Cys-tRNA(Cys) + 0.12107 Gln-tRNA(Gln) + 0.34667 Glu-tRNA(Glu) + 0.333575 Gly-tRNA(Gly) + 0.0761572 His-tRNA(His) + 0.22135 Ile-tRNA(Ile) + 0.340467 Leu-tRNA(Leu) + 0.328751 Lys-tRNA(Lys) + 0.0582379 Met-tRNA(Met) + 0.153808 Phe-tRNA(Phe) + 0.189187 Pro-tRNA(Pro) + 0.212964 Ser-tRNA(Ser) + 0.219857 Thr-tRNA(Thr) + 0.0326224 Trp-tRNA(Trp) + 0.117165 Tyr-tRNA(Tyr) + 0.30394 Val-tRNA(Val) => 0.527012 tRNA(Ala) + 0.184592 tRNA(Arg) + 0.11682 tRNA(Asn) + 0.341731 tRNA(Asp) + 0.00758126 tRNA(Cys) + 0.12107 tRNA(Gln) + 0.34667 tRNA(Glu) + 0.333575 tRNA(Gly) + 0.0761572 tRNA(His) + 0.22135 tRNA(Ile) + 0.340467 tRNA(Leu) + 0.328751 tRNA(Lys) + 0.0582379 tRNA(Met) + 0.153808 tRNA(Phe) + 0.189187 tRNA(Pro) + 0.212964 tRNA(Ser) + 0.219857 tRNA(Thr) + 0.0326224 tRNA(Trp) + 0.117165 tRNA(Tyr) + 0.30394 tRNA(Val) + protein  (cytoplasm)

3092. L-arginyl-tRNA(Arg):protein arginyltransferase (reversible) (r_4239_REV), EC 2.3.2.8
   H+ + tRNA(Arg) + L-Arginyl-protein => Arg-tRNA(Arg) + Protein  (cytoplasm)
   Genes: ATE1 [C5DHW4_LACTC]

3093. L-arginyl-tRNA(Arg):protein arginyltransferase (r_4239), EC 2.3.2.8
   Arg-tRNA(Arg) + Protein => H+ + tRNA(Arg) + L-Arginyl-protein  (cytoplasm)
   Genes: ATE1 [C5DHW4_LACTC]

3094. (R)-Acetoin:NAD+ oxidoreductase (r_4153), EC 1.1.1.303
   (R)-acetoin + NAD => H+ + NADH + diacetyl  (cytoplasm)
   Genes: BDH2 [C5DFX0_LACTC]

3095. (S)-acetoin:D+ oxidoreductase (r_4691), EC 1.1.1.304
   H+ + NADH + diacetyl => NAD + (S)-acetoin  (cytoplasm)
   Genes: C5DNH6_LACTC

3096. (R)-Acetoin:NAD+ oxidoreductase (reversible) (r_4153_REV), EC 1.1.1.303
   H+ + NADH + diacetyl => (R)-acetoin + NAD  (cytoplasm)
   Genes: BDH2 [C5DFX0_LACTC]

3097. (R)-acetoin transport (r_4614)
   (R)-acetoin [cytoplasm] + H+ [cytoplasm] => H+ [nucleus] + (R)-acetoin [nucleus]

3098. Probable diacetyl reductase [(R)-acetoin forming] 2 (EC 1.1.1.303) (r_4154)
   NAD [nucleus] + (R)-acetoin [nucleus] => H+ [cytoplasm] + diacetyl [nucleus] + NADH [nucleus]
   Genes: BDH2 [C5DFX0_LACTC]

3099. Probable diacetyl reductase [(R)-acetoin forming] 2 (EC 1.1.1.303) (reversible) (r_4154_REV)
   H+ [cytoplasm] + diacetyl [nucleus] + NADH [nucleus] => NAD [nucleus] + (R)-acetoin [nucleus]
   Genes: BDH2 [C5DFX0_LACTC]

3100. (R)-acetoin transport (reversible) (r_4614_REV)
   H+ [nucleus] + (R)-acetoin [nucleus] => (R)-acetoin [cytoplasm] + H+ [cytoplasm]

3101. ADP-ribose 1''-phosphate phosphatase (EC 3.1.3.84) (EC 3.2.2.-) ([Protein ADP-ribosylglutamate] hydrolase) (r_4157)
   H2O + ADP-D-ribose 1''-phosphate => phosphate + ADP-ribose  (cytoplasm)
   Genes: POA1 [C5DBE3_LACTC]

3102. ADP-ribose pyrophosphatase (EC 3.6.1.13) (ADP-ribose diphosphatase) (ADP-ribose phosphohydrolase) (Adenosine diphosphoribose pyrophosphatase) (ADPR-PPase) (r_4160)
   H2O + ADP-ribose => AMP + 2 H+ + D-ribofuranose 5-phosphate  (cytoplasm)
   Genes: YSA1 [C5DL70_LACTC]

3103. ADP-ribose pyrophosphatase (EC 3.6.1.13) (ADP-ribose diphosphatase) (ADP-ribose phosphohydrolase) (Adenosine diphosphoribose pyrophosphatase) (ADPR-PPase) (reversible) (r_4160_REV)
   AMP + 2 H+ + D-ribofuranose 5-phosphate => H2O + ADP-ribose  (cytoplasm)
   Genes: YSA1 [C5DL70_LACTC]

3104. ADP-ribose transport (r_4603)
   ADP-ribose [cytoplasm] => ADP-ribose [nucleus]

3105. ADP-ribose transport (reversible) (r_4603_REV)
   ADP-ribose [nucleus] => ADP-ribose [cytoplasm]

3106. ADP-ribose 1''-phosphate phosphatase (EC 3.1.3.84) (EC 3.2.2.-) ([Protein ADP-ribosylglutamate] hydrolase) (reversible) (r_4157_REV)
   phosphate + ADP-ribose => H2O + ADP-D-ribose 1''-phosphate  (cytoplasm)
   Genes: POA1 [C5DBE3_LACTC]

3107. oxalate:CoA ligase (AMP-forming) (r_4164), EC 6.-.-.-
   ATP + CoA + Oxalate => AMP + diphosphate + Oxalyl-CoA  (peroxisome)
   Genes: PCS60 [C5E2N8_LACTC]

3108. oxalate:CoA ligase (AMP-forming) (reversible) (r_4164_REV), EC 6.-.-.-
   AMP + diphosphate + Oxalyl-CoA => ATP + CoA + Oxalate  (peroxisome)
   Genes: PCS60 [C5E2N8_LACTC]

3109. Probable ATP-dependent permease (r_4174)
   cholesterol [endoplasmic reticulum] => cholesterol [endoplasmic reticulum membrane]
   Genes: ADP1 [C5E3E6_LACTC]

3110. Probable ATP-dependent permease (reversible) (r_4174_REV)
   cholesterol [endoplasmic reticulum membrane] => cholesterol [endoplasmic reticulum]
   Genes: ADP1 [C5E3E6_LACTC]

3111. Putative aryl-alcohol dehydrogenase AAD3 (EC 1.1.1.-) (r_4175)
   NAD + 3-chlorobenzyl alcohol => H+ + NADH + 3-chlorobenzaldehyde  (cytoplasm)
   Genes: AAD3 [YCR107W] or AAD4 [YDL243C] or AAD10 [YJR155W] or AAD14 [C5DJ14_LACTC] or YPL088W [C5DC54_LACTC]

3112. Putative aryl-alcohol dehydrogenase AAD3 (EC 1.1.1.-) (reversible) (r_4175_REV)
   H+ + NADH + 3-chlorobenzaldehyde => NAD + 3-chlorobenzyl alcohol  (cytoplasm)
   Genes: AAD3 [YCR107W] or AAD4 [YDL243C] or AAD10 [YJR155W] or AAD14 [C5DJ14_LACTC] or YPL088W [C5DC54_LACTC]

3113. Putative aryl-alcohol dehydrogenase AAD3 (EC 1.1.1.-) (r_4176)
   NAD + 3-hydroxybenzyl alcohol => H+ + NADH + 3-hydroxybenzaldehyde  (cytoplasm)
   Genes: AAD3 [YCR107W] or AAD4 [YDL243C] or AAD10 [YJR155W] or AAD14 [C5DJ14_LACTC] or YPL088W [C5DC54_LACTC]

3114. Putative aryl-alcohol dehydrogenase AAD3 (EC 1.1.1.-) (reversible) (r_4176_REV)
   H+ + NADH + 3-hydroxybenzaldehyde => NAD + 3-hydroxybenzyl alcohol  (cytoplasm)
   Genes: AAD3 [YCR107W] or AAD4 [YDL243C] or AAD10 [YJR155W] or AAD14 [C5DJ14_LACTC] or YPL088W [C5DC54_LACTC]

3115. Putative aryl-alcohol dehydrogenase AAD3 (EC 1.1.1.-) (r_4177)
   NAD + 3-methylbenzyl alcohol => H+ + NADH + 3-methylbenzaldehyde  (cytoplasm)
   Genes: AAD3 [YCR107W] or AAD4 [YDL243C] or AAD10 [YJR155W] or AAD14 [C5DJ14_LACTC] or YPL088W [C5DC54_LACTC]

3116. Putative aryl-alcohol dehydrogenase AAD3 (EC 1.1.1.-) (reversible) (r_4177_REV)
   H+ + NADH + 3-methylbenzaldehyde => NAD + 3-methylbenzyl alcohol  (cytoplasm)
   Genes: AAD3 [YCR107W] or AAD4 [YDL243C] or AAD10 [YJR155W] or AAD14 [C5DJ14_LACTC] or YPL088W [C5DC54_LACTC]

3117. Putative aryl-alcohol dehydrogenase AAD3 (EC 1.1.1.-) (r_4178)
   NAD + 4-isopropylbenzyl alcohol => H+ + NADH + p-cumic aldehyde  (cytoplasm)
   Genes: AAD3 [YCR107W] or AAD4 [YDL243C] or AAD10 [YJR155W] or AAD14 [C5DJ14_LACTC] or YPL088W [C5DC54_LACTC]

3118. Putative aryl-alcohol dehydrogenase AAD3 (EC 1.1.1.-) (reversible) (r_4178_REV)
   H+ + NADH + p-cumic aldehyde => NAD + 4-isopropylbenzyl alcohol  (cytoplasm)
   Genes: AAD3 [YCR107W] or AAD4 [YDL243C] or AAD10 [YJR155W] or AAD14 [C5DJ14_LACTC] or YPL088W [C5DC54_LACTC]

3119. Putative aryl-alcohol dehydrogenase AAD3 (EC 1.1.1.-) (r_4179)
   NAD + 4-methylbenzyl alcohol => H+ + NADH + 4-methylbenzaldehyde  (cytoplasm)
   Genes: AAD3 [YCR107W] or AAD4 [YDL243C] or AAD10 [YJR155W] or AAD14 [C5DJ14_LACTC] or YPL088W [C5DC54_LACTC]

3120. Putative aryl-alcohol dehydrogenase AAD3 (EC 1.1.1.-) (reversible) (r_4179_REV)
   H+ + NADH + 4-methylbenzaldehyde => NAD + 4-methylbenzyl alcohol  (cytoplasm)
   Genes: AAD3 [YCR107W] or AAD4 [YDL243C] or AAD10 [YJR155W] or AAD14 [C5DJ14_LACTC] or YPL088W [C5DC54_LACTC]

3121. Benzyl alcohol:NAD+ oxidoreductase (r_4180), EC 1.1.1.-
   NAD + benzyl alcohol => H+ + NADH + benzaldehyde  (cytoplasm)
   Genes: AAD3 [YCR107W] or AAD4 [YDL243C] or AAD10 [YJR155W] or AAD14 [C5DJ14_LACTC] or YPL088W [C5DC54_LACTC]

3122. Benzyl alcohol:NAD+ oxidoreductase (reversible) (r_4180_REV), EC 1.1.1.-
   H+ + NADH + benzaldehyde => NAD + benzyl alcohol  (cytoplasm)
   Genes: AAD3 [YCR107W] or AAD4 [YDL243C] or AAD10 [YJR155W] or AAD14 [C5DJ14_LACTC] or YPL088W [C5DC54_LACTC]

3123. 4a-hydroxytetrahydrobiopterin hydro-lyase (r_4189), EC 4.2.1.96
   4a-Hydroxytetrahydrobiopterin => H2O + Dihydrobiopterin  (mitochondrion)
   Genes: YHL018W [C5DGR5_LACTC]

3124. 4a-hydroxytetrahydrobiopterin hydro-lyase (reversible) (r_4189_REV), EC 4.2.1.96
   H2O + Dihydrobiopterin => 4a-Hydroxytetrahydrobiopterin  (mitochondrion)
   Genes: YHL018W [C5DGR5_LACTC]

3125. 2-Deoxy-D-glucose 6-phosphate phosphohydrolase (r_4191), EC 3.1.3.68
   H2O + 2-deoxy-D-glucose 6-phosphate => phosphate + 2-deoxy-D-glucose  (cytoplasm)
   Genes: DOG2 [YHR043C] or DOG1 [YHR044C]

3126. 2-Deoxy-D-glucose 6-phosphate phosphohydrolase (reversible) (r_4191_REV), EC 3.1.3.68
   phosphate + 2-deoxy-D-glucose => H2O + 2-deoxy-D-glucose 6-phosphate  (cytoplasm)
   Genes: DOG2 [YHR043C] or DOG1 [YHR044C]

3127. Zinc transporter YKE4 (r_4194)
   Zn(2+) [cytoplasm] => Zn(2+) [endoplasmic reticulum]
   Genes: YKE4 [C5DHH5_LACTC]

3128. Zinc transporter YKE4 (reversible) (r_4194_REV)
   Zn(2+) [endoplasmic reticulum] => Zn(2+) [cytoplasm]
   Genes: YKE4 [C5DHH5_LACTC]

3129. Zn(2+) transport (reversible) (r_4591_REV)
   H+ [cytoplasm] + Zn(2+) [cytoplasm] => H+ [extracellular] + Zn(2+) [extracellular]
   Genes: ZRT1 [YGL255W] or ZRT2 [C5DDE5_LACTC]

3130. Zn(2+) transport (r_4591)
   H+ [extracellular] + Zn(2+) [extracellular] => H+ [cytoplasm] + Zn(2+) [cytoplasm]
   Genes: ZRT1 [YGL255W] or ZRT2 [C5DDE5_LACTC]

3131. Zinc transporter YKE4 (r_4195)
   Zn(2+) [mitochondrion] => Zn(2+) [vacuole]
   Genes: ZRC1 [C5E3Q2_LACTC] or COT1 [YOR316C]

3132. Zinc transporter YKE4 (reversible) (r_4195_REV)
   Zn(2+) [vacuole] => Zn(2+) [mitochondrion]
   Genes: ZRC1 [C5E3Q2_LACTC] or COT1 [YOR316C]

3133. 4-nitrophenyl phosphate phosphohydrolase (r_4220), EC 3.1.3.41
   H2O + 4-nitrophenyl phosphate => H+ + phosphate + 4-nitrophenol  (cytoplasm)
   Genes: PHO13 [C5DD40_LACTC]

3134. 4-nitrophenyl phosphate phosphohydrolase (reversible) (r_4220_REV), EC 3.1.3.41
   H+ + phosphate + 4-nitrophenol => H2O + 4-nitrophenyl phosphate  (cytoplasm)
   Genes: PHO13 [C5DD40_LACTC]

3135. Broad-range acid phosphatase DET1 (EC 3.1.3.-) (Decreased ergosterol transport protein 1) (r_4225)
   ATP [cytoplasm] + H2O [cytoplasm] + sterols [extracellular] => ADP [cytoplasm] + H+ [cytoplasm] + phosphate [cytoplasm] + sterols [cytoplasm]
   Genes: DET1 [C5DDZ9_LACTC] or YOL075C [C5DIW9_LACTC]

3136. Broad-range acid phosphatase DET1 (EC 3.1.3.-) (Decreased ergosterol transport protein 1) (reversible) (r_4225_REV)
   ADP [cytoplasm] + H+ [cytoplasm] + phosphate [cytoplasm] + sterols [cytoplasm] => ATP [cytoplasm] + H2O [cytoplasm] + sterols [extracellular]
   Genes: DET1 [C5DDZ9_LACTC] or YOL075C [C5DIW9_LACTC]

3137. acyl-CoA:sn-glycerol-3-phosphate 1-O-acyltransferase (r_4277), EC 2.3.1.51
   Acyl-CoA + 1-acyl-sn-glycerol 3-phosphate => CoA + 1,2-diacyl-sn-glycerol 3-phosphate  (endoplasmic reticulum)
   Genes: ICT1 [YLR099C] or LOA1 [C5DJ89_LACTC]

3138. acyl-CoA:sn-glycerol-3-phosphate 1-O-acyltransferase (reversible) (r_4277_REV), EC 2.3.1.51
   CoA + 1,2-diacyl-sn-glycerol 3-phosphate => Acyl-CoA + 1-acyl-sn-glycerol 3-phosphate  (endoplasmic reticulum)
   Genes: ICT1 [YLR099C] or LOA1 [C5DJ89_LACTC]

3139. D-Glyceraldehyde:NAD+ oxidoreductase (r_4291), EC 1.2.1.3
   D-glyceraldehyde + H2O + NAD => 2 H+ + NADH + D-Glycerate  (cytoplasm)
   Genes: HFD1 [C5DGE1_LACTC]

3140. D-Glyceraldehyde:NAD+ oxidoreductase (reversible) (r_4291_REV), EC 1.2.1.3
   2 H+ + NADH + D-Glycerate => D-glyceraldehyde + H2O + NAD  (cytoplasm)
   Genes: HFD1 [C5DGE1_LACTC]

3141. 2-Propyn-1-al:NAD+ oxidoreductase (r_4295), EC 1.2.1.3
   H2O + NAD + 2-Propynal => 2 H+ + NADH + Propynoate  (cytoplasm)
   Genes: HFD1 [C5DGE1_LACTC]

3142. 2-Propyn-1-al:NAD+ oxidoreductase (reversible) (r_4295_REV), EC 1.2.1.3
   2 H+ + NADH + Propynoate => H2O + NAD + 2-Propynal  (cytoplasm)
   Genes: HFD1 [C5DGE1_LACTC]

3143. D-Glucuronolactone:NAD+ oxidoreductase (r_4296), EC 1.2.1.3
   2 H2O + NAD + D-Glucuronolactone => 3 H+ + NADH + D-Glucarate  (cytoplasm)
   Genes: HFD1 [C5DGE1_LACTC]

3144. D-Glucuronolactone:NAD+ oxidoreductase (reversible) (r_4296_REV), EC 1.2.1.3
   3 H+ + NADH + D-Glucarate => 2 H2O + NAD + D-Glucuronolactone  (cytoplasm)
   Genes: HFD1 [C5DGE1_LACTC]

3145. 4-Trimethylammoniobutanal:NAD+ 1-oxidoreductase; 4-Trimethylammoniobutanal:NAD+ oxidoreductase (r_4297), EC 1.2.1.3
   H2O + NAD + 4-Trimethylammoniobutanal => H+ + NADH + 4-Trimethylammoniobutanoate  (cytoplasm)
   Genes: HFD1 [C5DGE1_LACTC]

3146. 4-Trimethylammoniobutanal:NAD+ 1-oxidoreductase; 4-Trimethylammoniobutanal:NAD+ oxidoreductase (reversible) (r_4297_REV), EC 1.2.1.3
   H+ + NADH + 4-Trimethylammoniobutanoate => H2O + NAD + 4-Trimethylammoniobutanal  (cytoplasm)
   Genes: HFD1 [C5DGE1_LACTC]

3147. (S)-Methylmalonate semialdehyde:NAD+ oxidoreductase (r_4298), EC 1.2.1.3
   H2O + NAD + (S)-Methylmalonate semialdehyde => 2 H+ + NADH + Methylmalonate  (cytoplasm)
   Genes: HFD1 [C5DGE1_LACTC]

3148. (S)-Methylmalonate semialdehyde:NAD+ oxidoreductase (reversible) (r_4298_REV), EC 1.2.1.3
   2 H+ + NADH + Methylmalonate => H2O + NAD + (S)-Methylmalonate semialdehyde  (cytoplasm)
   Genes: HFD1 [C5DGE1_LACTC]

3149. Imidazole acetaldehyde:NAD+ oxidoreductase (r_4299), EC 1.2.1.3
   H2O + NAD + Imidazole-4-acetaldehyde => H+ + NADH + Imidazole-4-acetate  (cytoplasm)
   Genes: HFD1 [C5DGE1_LACTC]

3150. Imidazole acetaldehyde:NAD+ oxidoreductase (reversible) (r_4299_REV), EC 1.2.1.3
   H+ + NADH + Imidazole-4-acetate => H2O + NAD + Imidazole-4-acetaldehyde  (cytoplasm)
   Genes: HFD1 [C5DGE1_LACTC]